Regulon: Carubv10004485m.g targets
Species: Capsella rubella
Database: PlantRegMap
Method: promoter scan with the factor's binding motif, no further support

Genes with the motif in their promoter (213):
Carubv10000016m.g, Carubv10000072m.g, Carubv10000082m.g, Carubv10000875m.g, Carubv10000971m.g, Carubv10001358m.g, Carubv10001543m.g, Carubv10001996m.g, Carubv10002555m.g, Carubv10002669m.g, Carubv10002705m.g, Carubv10003006m.g, Carubv10003095m.g, Carubv10003136m.g, Carubv10003141m.g, Carubv10003447m.g, Carubv10003730m.g, Carubv10003938m.g, Carubv10004317m.g, Carubv10004793m.g, Carubv10004873m.g, Carubv10004953m.g, Carubv10005025m.g, Carubv10005089m.g, Carubv10005170m.g,
Carubv10005251m.g, Carubv10005303m.g, Carubv10005325m.g, Carubv10005432m.g, Carubv10005631m.g, Carubv10005640m.g, Carubv10005808m.g, Carubv10005954m.g, Carubv10006226m.g, Carubv10006439m.g, Carubv10006516m.g, Carubv10006834m.g, Carubv10006847m.g, Carubv10006911m.g, Carubv10007178m.g, Carubv10007213m.g, Carubv10007432m.g, Carubv10007457m.g, Carubv10007710m.g, Carubv10007734m.g, Carubv10007745m.g, Carubv10007953m.g, Carubv10008086m.g, Carubv10008251m.g, Carubv10008275m.g,
Carubv10008393m.g, Carubv10008402m.g, Carubv10008437m.g, Carubv10008467m.g, Carubv10008491m.g, Carubv10008525m.g, Carubv10009315m.g, Carubv10009331m.g, Carubv10009478m.g, Carubv10009520m.g, Carubv10009527m.g, Carubv10009611m.g, Carubv10009639m.g, Carubv10009914m.g, Carubv10010044m.g, Carubv10010466m.g, Carubv10010765m.g, Carubv10010856m.g, Carubv10010907m.g, Carubv10010976m.g, Carubv10011079m.g, Carubv10011224m.g, Carubv10011347m.g, Carubv10011434m.g, Carubv10011589m.g,
Carubv10011637m.g, Carubv10011670m.g, Carubv10011774m.g, Carubv10011804m.g, Carubv10011899m.g, Carubv10011949m.g, Carubv10012171m.g, Carubv10012226m.g, Carubv10012339m.g, Carubv10012827m.g, Carubv10013083m.g, Carubv10013242m.g, Carubv10013249m.g, Carubv10013294m.g, Carubv10013376m.g, Carubv10013505m.g, Carubv10013556m.g, Carubv10013885m.g, Carubv10013921m.g, Carubv10013977m.g, Carubv10014133m.g, Carubv10014160m.g, Carubv10014185m.g, Carubv10014536m.g, Carubv10014618m.g,
Carubv10014821m.g, Carubv10014823m.g, Carubv10014859m.g, Carubv10014915m.g, Carubv10015142m.g, Carubv10015144m.g, Carubv10015160m.g, Carubv10015291m.g, Carubv10015294m.g, Carubv10015364m.g, Carubv10016018m.g, Carubv10016396m.g, Carubv10016449m.g, Carubv10016686m.g, Carubv10016889m.g, Carubv10016890m.g, Carubv10016892m.g, Carubv10017144m.g, Carubv10017174m.g, Carubv10017231m.g, Carubv10017422m.g, Carubv10017492m.g, Carubv10017651m.g, Carubv10017770m.g, Carubv10017876m.g,
Carubv10018140m.g, Carubv10018254m.g, Carubv10018611m.g, Carubv10018807m.g, Carubv10019022m.g, Carubv10019337m.g, Carubv10019578m.g, Carubv10019636m.g, Carubv10019776m.g, Carubv10019791m.g, Carubv10019822m.g, Carubv10020162m.g, Carubv10020268m.g, Carubv10020304m.g, Carubv10020318m.g, Carubv10020573m.g, Carubv10020605m.g, Carubv10020665m.g, Carubv10020722m.g, Carubv10020756m.g, Carubv10020891m.g, Carubv10021319m.g, Carubv10021336m.g, Carubv10021617m.g, Carubv10021764m.g,
Carubv10021935m.g, Carubv10022007m.g, Carubv10022171m.g, Carubv10022383m.g, Carubv10022384m.g, Carubv10022633m.g, Carubv10022831m.g, Carubv10022843m.g, Carubv10022907m.g, Carubv10023029m.g, Carubv10023058m.g, Carubv10023110m.g, Carubv10023130m.g, Carubv10023137m.g, Carubv10023168m.g, Carubv10023243m.g, Carubv10023357m.g, Carubv10023531m.g, Carubv10023568m.g, Carubv10023763m.g, Carubv10023941m.g, Carubv10023982m.g, Carubv10023984m.g, Carubv10023999m.g, Carubv10024110m.g,
Carubv10024182m.g, Carubv10024520m.g, Carubv10024836m.g, Carubv10024838m.g, Carubv10024957m.g, Carubv10025115m.g, Carubv10025235m.g, Carubv10025331m.g, Carubv10025392m.g, Carubv10025424m.g, Carubv10025576m.g, Carubv10025883m.g, Carubv10025892m.g, Carubv10025970m.g, Carubv10026015m.g, Carubv10026039m.g, Carubv10026490m.g, Carubv10026498m.g, Carubv10026566m.g, Carubv10026655m.g, Carubv10026830m.g, Carubv10027135m.g, Carubv10027279m.g, Carubv10027296m.g, Carubv10027317m.g,
Carubv10027325m.g, Carubv10027387m.g, Carubv10027736m.g, Carubv10027829m.g, Carubv10027879m.g, Carubv10027946m.g, Carubv10028253m.g, Carubv10028266m.g, Carubv10028317m.g, Carubv10028377m.g, Carubv10028432m.g, Carubv10028596m.g, Carubv10028646m.g
